L-lysine biosynthesis via DAP pathway in Desulfurivibrio alkaliphilus AHT 2

Class: Amino-acid biosynthesis. Proteins placed by automatic annotation (unreviewed entries).

Sub-pathway: (S)-tetrahydrodipicolinate from L-aspartate
Step 1 of 4: aspartate kinase (EC 2.7.2.4). Genes: DaAHT2_0808 (D6Z1T7)
  L-aspartate + ATP = 4-phospho-L-aspartate + ADP [RHEA:23776]
Step 2 of 4: aspartate-semialdehyde dehydrogenase (EC 1.2.1.11). Genes: asd (DaAHT2_0544, D6Z0M1)
  L-aspartate 4-semialdehyde + phosphate + NADP(+) = 4-phospho-L-aspartate + NADPH + H(+) [RHEA:24284]
Step 3 of 4: 4-hydroxy-tetrahydrodipicolinate synthase (EC 4.3.3.7). Genes: dapA (DaAHT2_2217, D6Z6B7)
  L-aspartate 4-semialdehyde + pyruvate = (2S,4S)-4-hydroxy-2,3,4,5-tetrahydrodipicolinate + H2O + H(+) [RHEA:34171]
Step 4 of 4: 4-hydroxy-tetrahydrodipicolinate reductase (EC 1.17.1.8). Genes: dapB (DaAHT2_2218, D6Z6B8)
  (S)-2,3,4,5-tetrahydrodipicolinate + NAD(+) + H2O = (2S,4S)-4-hydroxy-2,3,4,5-tetrahydrodipicolinate + NADH + H(+) [RHEA:35323]
  (S)-2,3,4,5-tetrahydrodipicolinate + NADP(+) + H2O = (2S,4S)-4-hydroxy-2,3,4,5-tetrahydrodipicolinate + NADPH + H(+) [RHEA:35331]

Sub-pathway: LL-2,6-diaminopimelate from (S)-tetrahydrodipicolinate (aminotransferase route)
Step 1 of 1: LL-diaminopimelate aminotransferase (EC 2.6.1.83). Genes: DaAHT2_2137 (D6Z5R9)
  (2S,6S)-2,6-diaminopimelate + 2-oxoglutarate = (S)-2,3,4,5-tetrahydrodipicolinate + L-glutamate + H2O + H(+) [RHEA:23988]

Sub-pathway: DL-2,6-diaminopimelate from LL-2,6-diaminopimelate
Step 1 of 1: diaminopimelate epimerase (EC 5.1.1.7). Genes: dapF (DaAHT2_2216, D6Z6B6)
  (2S,6S)-2,6-diaminopimelate = meso-2,6-diaminopimelate [RHEA:15393]

Sub-pathway: L-lysine from DL-2,6-diaminopimelate
Step 1 of 1: diaminopimelate decarboxylase (EC 4.1.1.20). Genes: lysA (DaAHT2_2215, D6Z6B5)
  meso-2,6-diaminopimelate + H(+) = L-lysine + CO2 [RHEA:15101]
